EMBL GEMs Leptolinea tardivitalis YMTK 2: Cysteine Metabolism
Organism: Leptolinea tardivitalis YMTK 2
11 reactions and 11 genes.
The model file names no subsystems; reactions are grouped by the subsystem or pathway that their identifiers have in BiGG, VMH, KEGG or MetaCyc, so a group may be only a fragment of its pathway.

reaction | equation | compartment | EC | gene rule | PMID
Alanyl aminopeptidase (cys-gly) | Cys-Gly + H2O => L-Cysteine + Glycine | cytosol | 3.4.13.18 | WP_062423075.1 | -
Cysteine synthase  Thiosulfate | O-Acetyl-L-serine + Reduced thioredoxin + Thiosulfate <=> Acetate + L-Cysteine + H+ + Sulfite + Oxidized thioredoxin | cytosol | 2.5.1.47, 2.5.1.49, 4.2.99.8 | - | -
Cysteine Desulfhydrase | L-Cysteine + H2O => Hydrogen sulfide + Ammonium + Pyruvate | cytosol | 4.4.1.8 | WP_062422027.1 | -
Cysteine synthase | O-Acetyl-L-serine + Hydrogen sulfide => Acetate + L-Cysteine + H+ | cytosol | 2.5.1.65 | WP_062420900.1 or WP_062423224.1 | -
Cysteine transaminase | 2-Oxoglutarate + L-Cysteine <=> L-Glutamate + Mercaptopyruvate | cytosol | 2.6.1.3 | WP_062421275.1 | -
Sulfate adenyltransferase | ATP + GTP + H2O + Sulfate => Adenosine 5'-phosphosulfate + GDP + Phosphate + Diphosphate | cytosol | 2.7.7.4 | WP_062422020.1 | -
Adenylyl-sulfate kinase | Adenosine 5'-phosphosulfate + ATP => ADP + H+ + 3'-Phosphoadenylyl sulfate | cytosol | 2.7.1.25 | WP_062423425.1 | -
Phosphoadenylyl-sulfate reductase (thioredoxin) | 3'-Phosphoadenylyl sulfate + Reduced thioredoxin => 2 H+ + Adenosine 3',5'-bisphosphate + Sulfite + Oxidized thioredoxin | cytosol | 1.8.4.8 | WP_062420323.1 | -
3',5'-bisphosphate nucleotidase | H2O + Adenosine 3',5'-bisphosphate => AMP + Phosphate | cytosol | 3.1.3.7 | WP_062420895.1 | -
Serine O-acetyltransferase | Acetyl-CoA + L-Serine <=> O-Acetyl-L-serine + CoA | cytosol | 2.3.1.30 | WP_081419795.1 | -
O-acetyl-L-serine sulfhydrylase | O-Acetyl-L-serine + Thiosulfate => Acetate + S-Sulfo-L-cysteine | cytosol | 2.5.1.47 | WP_062422846.1 | -